FMN biosynthesis in Vibrio genomosp. F10

Class: Cofactor biosynthesis. Proteins placed by automatic annotation (unreviewed entries).

Sub-pathway: FMN from riboflavin (ATP route)
Step 1 of 1: riboflavin kinase (EC 2.7.1.26); FAD synthase (EC 2.7.7.2). Genes: A6E14_10115 (A0A1B9QZ15)
  riboflavin + ATP = FMN + ADP + H(+) [RHEA:14357]
  FMN + ATP + H(+) = FAD + diphosphate [RHEA:17237]
